# Rnd2
Organism: Mus musculus (translated from human by orthology)
Identifier: Q9QYM5
Protein name: Rho-related GTP-binding protein RhoN

Regulation collected from pathway and interaction resources:
1. Neurog2 induces transcription of Rnd2 [ExTRI, Pavlidis2021; PMID 18690213, 22674256]
2. Binding partners, no direction known: Fnbp1 [HINT, HPRD; PMID 12244061, 14732713]; Meox2 [HPRD, SPIKE; PMID 16189514, 16713569]; Racgap1 [HPRD, SPIKE; PMID 12590651, 16189514]; Ubxn11 [HPRD, Lit-BM-17; PMID 11940653]